Cell cycle organisation > mitosis and meiosis
Prasinoderma coloniale, MapMan bin assignment (PLAZA 5.0)

Identifier: 13.3
Parent bin: Cell cycle organisation
Child terms with annotated genes: Cell cycle organisation > mitosis and meiosis > chromatin condensation (8); Cell cycle organisation > mitosis and meiosis > chromosome segregation (9); Cell cycle organisation > mitosis and meiosis > metaphase to anaphase transition (6); Cell cycle organisation > mitosis and meiosis > sister chromatid separation (8); Cell cycle organisation > mitosis and meiosis > meiotic recombination (21)

Cell cycle organisation > mitosis and meiosis > chromatin condensation (8):
- PRCOL_00000998
- PRCOL_00001774
- PRCOL_00002032
- PRCOL_00002234
- PRCOL_00005851
- PRCOL_00006071
- PRCOL_00006258
- PRCOL_00006547

Cell cycle organisation > mitosis and meiosis > chromosome segregation (9):
PRCOL_00005147, PRCOL_00003364, PRCOL_00004986, PRCOL_00004216, PRCOL_00003819, PRCOL_00002550, PRCOL_00002685, PRCOL_00005173, PRCOL_00005442

Cell cycle organisation > mitosis and meiosis > metaphase to anaphase transition (6):
PRCOL_00005307, PRCOL_00000091, PRCOL_00002008, PRCOL_00003149, PRCOL_00001837, PRCOL_00001480

Cell cycle organisation > mitosis and meiosis > sister chromatid separation (8):
PRCOL_00002054, PRCOL_00005438, PRCOL_00007015, PRCOL_00006669, PRCOL_00006378, PRCOL_00000381, PRCOL_00005766, PRCOL_00001992

Cell cycle organisation > mitosis and meiosis > meiotic recombination (21):
- PRCOL_00000208
- PRCOL_00000463
- PRCOL_00000536
- PRCOL_00000625
- PRCOL_00002813
- PRCOL_00002915
- PRCOL_00003192
- PRCOL_00003292
- PRCOL_00003537
- PRCOL_00003578
- PRCOL_00003597
- PRCOL_00003806
- PRCOL_00003987
- PRCOL_00004229
- PRCOL_00004679
- PRCOL_00005242
- PRCOL_00005602
- PRCOL_00006353
- PRCOL_00006565
- PRCOL_00006754
- PRCOL_00007247
